# PVRIG
Organism: Equus caballus

Receptors in cell-cell communication lists:
NECTIN2: listed by ConnectomeDB2025; inferred from the human pair; PMID 30659054